One subsystem of Path2Models BMID000000141629, a genome-scale metabolic model of Ralstonia solanacearum PSI07: 9 reactions and 20 genes.
The model assigns no subsystems; reactions are grouped by the KEGG pathway of their KEGG reaction, so a group may be only a fragment of its pathway. Arrows are two-way because the pipeline did not curate directions.

- 4-maleylacetoacetate <-> 4-fumarylacetoacetate(2-) in the intracellular. 4-Maleylacetoacetate cis-trans-isomerase (EC 5.2.1.2), encoded by RPSI07_2306 or MetaCyc_GJJ9_2345_MONOMER or MetaCyc_GJJ9_3063_MONOMER.
- H2O + 4-fumarylacetoacetate(2-) <-> H(+) + acetoacetate + fumarate(2-) in the intracellular. 4-fumarylacetoacetate fumarylhydrolase (EC 3.7.1.2), encoded by RPSI07_3111 or RPSI07_mp0593 or MetaCyc_GJJ9_2344_MONOMER or MetaCyc_GJJ9_3064_MONOMER or MetaCyc_GJJ9_3150_MONOMER or MetaCyc_GJJ9_3999_MONOMER.
- H(+) + 4-maleylacetoacetate <-> homogentisate + dioxygen in the intracellular. Homogentisate:oxygen 1,2-oxidoreductase (decyclizing) (EC 1.13.11.5), encoded by RPSI07_mp0594 or MetaCyc_GJJ9_4000_MONOMER.
- 2 H2O + phenylacetonitrile <-> NH4(+) + phenylacetate in the intracellular. phenylacetonitrile aminohydrolase (EC 3.5.5.1), encoded by RPSI07_0858 or RPSI07_mp0987.
- H(+) + 2 H2O + acrylonitrile <-> H(+) + acrylate + NH4(+) in the intracellular. Acrylonitrile aminohydrolase (EC 3.5.5.1, 3.5.5.5, 3.5.5.7), no gene assigned.
- H2O + acrylamide <-> acrylate + NH4(+) in the intracellular. R05551 (EC 3.5.1.4, 3.5.1.49), encoded by MetaCyc_GJJ9_2810_MONOMER or MetaCyc_GJJ9_5088_MONOMER.
- H2O + phenylacetonitrile <-> 2-phenylacetamide in the intracellular. 2-phenylacetamide hydro-lyase (nitrile-forming) (EC 4.2.1.84), encoded by RPSI07_2728 or RPSI07_2729.
- (S)-lactate + acetyl-CoA(4-) <-> lactoyl-CoA(4-) + acetate in the intracellular. R05508 (EC 2.8.3.1), encoded by RPSI07_2897.
- H2O + acrylonitrile <-> acrylamide in the intracellular. acrylamide hydro-lyase (EC 4.2.1.66, 4.2.1.84), encoded by RPSI07_2728 or RPSI07_2729 or MetaCyc_GJJ9_2774_MONOMER or MetaCyc_GJJ9_2775_MONOMER.

Genes: RPSI07_2306, MetaCyc_GJJ9_2345_MONOMER, MetaCyc_GJJ9_3063_MONOMER, RPSI07_mp0594, MetaCyc_GJJ9_4000_MONOMER, RPSI07_3111, RPSI07_mp0593, MetaCyc_GJJ9_2344_MONOMER, MetaCyc_GJJ9_3064_MONOMER, MetaCyc_GJJ9_3150_MONOMER, MetaCyc_GJJ9_3999_MONOMER, RPSI07_0858, RPSI07_mp0987, RPSI07_2728, RPSI07_2729, RPSI07_2897, MetaCyc_GJJ9_2774_MONOMER, MetaCyc_GJJ9_2775_MONOMER, MetaCyc_GJJ9_2810_MONOMER, MetaCyc_GJJ9_5088_MONOMER

Subsystem: Styrene degradation